A KEGG organism pathway
Organism: Saimiri boliviensis boliviensis (Bolivian squirrel monkey) (Eukaryotes > Animals > Mammals > Primates)
Projected from a reference pathway through KEGG orthologs, so not all of it need apply to this organism.

Reactions:
2-trans,6-trans-Farnesal => Farnesoic acid. 2-trans,6-trans-Farnesal + NAD+ + H2O <=> Farnesoic acid + NADH + H+ (R08146, EC 1.2.1.3). Catalysed by aldehyde dehydrogenase (NAD+): ALDH16A1 (101041297), ALDH2 (101047165), ALDH1B1 (101051338), ALDH3A2 (101052360).

This pathway is Insect hormone biosynthesis - Saimiri boliviensis boliviensis (Bolivian squirrel monkey).
KEGG pathway sbq00981
Class: Metabolism > Metabolism of terpenoids and polyketides
